Pathway: DNA replication - Anaerotruncus colihominis
KEGG pathway acol03030
Organism: Anaerotruncus colihominis (Prokaryotes > Bacteria > Clostridia > Anaerotruncus)
Genes are placed on KEGG's reference pathway by orthology. The organism may not use every step.
Class: Genetic Information Processing > Replication and repair

A complex network of interacting proteins and enzymes is required for DNA replication. Generally, DNA replication follows a multistep enzymatic pathway. At the DNA replication fork, a DNA helicase (DnaB or MCM complex) precedes the DNA synthetic machinery and unwinds the duplex parental DNA in cooperation with the SSB or RPA. On the leading strand, replication occurs continuously in a 5 to 3 direction, whereas on the lagging strand, DNA replication occurs discontinuously by synthesis and joining of short Okazaki fragments. In prokaryotes, the leading strand replication apparatus consists of a DNA polymerase (pol III core), a sliding clamp (beta), and a clamp loader (gamma delta complex). The DNA primase (DnaG) is needed to form RNA primers. Normally, during replication of the lagging-strand DNA template, an RNA primer is removed either by an RNase H or by the 5 to 3 exonuclease activity of DNA pol I, and the DNA ligase joins the Okazaki fragments. In eukaryotes, three DNA polymerases (alpha, delta, and epsilon) have been identified. DNA primase forms a permanent complex with DNA polymerase alpha. PCNA and RFC function as a clamp and a clamp loader. FEN 1 and RNase H1 remove the RNA from the Okazaki fragments and DNA ligase I joins the DNA.

Genes:
  K5I23_16505: DNA polymerase III subunit alpha [K02337; EC 2.7.7.7]
  K5I23_15720: PolC-type DNA polymerase III [K03763; EC 2.7.7.7]
  dnaX (K5I23_12410): DNA polymerase III subunit gamma/tau [K02343; EC 2.7.7.7]
  K5I23_07260: AAA family ATPase [K02343; EC 2.7.7.7]
  holA (K5I23_03795): DNA polymerase III subunit delta [K02340; EC 2.7.7.7]
  dnaN (K5I23_06975): DNA polymerase III subunit beta [K02338; EC 2.7.7.7]
  dnaB (K5I23_12040): replicative DNA helicase [K02314; EC 5.6.2.3]
  K5I23_17300: toprim domain-containing protein [K02314; EC 5.6.2.3]
  dnaG (K5I23_11935): DNA primase [K02316; EC 2.7.7.101]
  K5I23_14055: single-stranded DNA-binding protein [K03111]
  rnhA (K5I23_11995): ribonuclease HI [K03469; EC 3.1.26.4]
  rnhB (K5I23_01655): ribonuclease HII [K03470; EC 3.1.26.4]
  polA (K5I23_07720): DNA polymerase I [K02335; EC 2.7.7.7]
  ligA (K5I23_10620): NAD-dependent DNA ligase LigA [K01972; EC 6.5.1.2]
  ligA (K5I23_16085): NAD-dependent DNA ligase LigA [K01972; EC 6.5.1.2]
